Coenzyme metabolism > tetrapyrrol biosynthesis > heme biosynthesis and modification
Carpinus fangiana, MapMan bin assignment (PLAZA 5.0)

Identifier: 7.12.5
Parent bin: Coenzyme metabolism > tetrapyrrol biosynthesis
Child terms with annotated genes: Coenzyme metabolism > tetrapyrrol biosynthesis > heme biosynthesis and modification > ferrochelatase (2); Coenzyme metabolism > tetrapyrrol biosynthesis > heme biosynthesis and modification > heme oxygenase (2)

Coenzyme metabolism > tetrapyrrol biosynthesis > heme biosynthesis and modification > ferrochelatase (2):
Cfa021663, Cfa017939

Coenzyme metabolism > tetrapyrrol biosynthesis > heme biosynthesis and modification > heme oxygenase (2):
- Cfa010692
- Cfa003378
